MapMan bin: Cell cycle organisation > mitosis and meiosis > meiotic recombination > meiotic exit
Species: Oryza sativa Kitaake
Database: MapMan bin assignment (PLAZA 5.0)
Identifier: 13.3.5.6
Parent bin: Cell cycle organisation > mitosis and meiosis > meiotic recombination
Child terms with annotated genes: Cell cycle organisation > mitosis and meiosis > meiotic recombination > meiotic exit > meiotic exit regulator (MS5/TDM1) (2)

Cell cycle organisation > mitosis and meiosis > meiotic recombination > meiotic exit > meiotic exit regulator (MS5/TDM1) (2):
- OsKitaake09g180000
- OsKitaake08g021700
